One subsystem of EMBL GEMs Roseovarius atlanticus R12B, a genome-scale metabolic model of Roseovarius atlanticus R12B: 20 reactions and 21 genes.
The model file names no subsystems; reactions are grouped by the subsystem or pathway that their identifiers have in BiGG, VMH, KEGG or MetaCyc, so a group may be only a fragment of its pathway.

1. Adenylosuccinate synthase, EC 6.3.4.4
   L-Aspartate + GTP + IMP → N6-(1,2-Dicarboxyethyl)-AMP + GDP + 2 H+ + Phosphate  (cytosol)
   Genes: WP_057790041.1

2. Adenylsuccinate lyase, EC 4.3.2.2
   N6-(1,2-Dicarboxyethyl)-AMP ⇌ AMP + Fumarate  (cytosol)
   Genes: WP_057793596.1

3. Adenylosuccinate lyase, EC 4.3.2.2
   (S)-2-[5-Amino-1-(5-phospho-D-ribosyl)imidazole-4-carboxamido]succinate ⇌ 5-Amino-1-(5-Phospho-D-ribosyl)imidazole-4-carboxamide + Fumarate  (cytosol)
   Genes: WP_057793596.1

4. Phosphoribosylaminoimidazolecarboxamide formyltransferase, EC 2.1.2.3
   10-Formyltetrahydrofolate + 5-Amino-1-(5-Phospho-D-ribosyl)imidazole-4-carboxamide ⇌ 5-Formamido-1-(5-phospho-D-ribosyl)imidazole-4-carboxamide + 5,6,7,8-Tetrahydrofolate  (cytosol)
   Genes: WP_057791313.1

5. IMP cyclohydrolase, EC 3.5.4.10
   H2O + IMP ⇌ 5-Formamido-1-(5-phospho-D-ribosyl)imidazole-4-carboxamide  (cytosol)
   Genes: WP_057791313.1

6. Phosphoribosylglycinamide formyltransferase, EC 2.1.2.2
   10-Formyltetrahydrofolate + N1-(5-Phospho-D-ribosyl)glycinamide ⇌ N2-Formyl-N1-(5-phospho-D-ribosyl)glycinamide + H+ + 5,6,7,8-Tetrahydrofolate  (cytosol)
   Genes: WP_082630672.1

7. Phosphoribosylformylglycinamidine synthase, EC 6.3.5.3
   ATP + N2-Formyl-N1-(5-phospho-D-ribosyl)glycinamide + L-Glutamine + H2O → ADP + 2-(Formamido)-N1-(5-phospho-D-ribosyl)acetamidine + L-Glutamate + H+ + Phosphate  (cytosol)
   Genes: WP_057794074.1

8. Phosphoribosylaminoimidazole synthase, EC 6.3.3.1
   ATP + 2-(Formamido)-N1-(5-phospho-D-ribosyl)acetamidine → ADP + 5-amino-1-(5-phospho-D-ribosyl)imidazole + 2 H+ + Phosphate  (cytosol)
   Genes: WP_057789639.1

9. Aspartate carbamoyltransferase, EC 2.1.3.2
   L-Aspartate + Carbamoyl phosphate → N-Carbamoyl-L-aspartate + H+ + Phosphate  (cytosol)
   Genes: WP_057792119.1

10. Dihydroorotase, EC 3.5.2.3
   (S)-Dihydroorotate + H2O ⇌ N-Carbamoyl-L-aspartate + H+  (cytosol)
   Genes: WP_057789802.1 or WP_057792114.1

11. CTP synthase (glutamine), EC 6.3.4.2
   ATP + L-Glutamine + H2O + UTP → ADP + CTP + L-Glutamate + 2 H+ + Phosphate  (cytosol)
   Genes: WP_057790047.1

12. Dihydoorotic acid dehydrogenase  irreversible, EC 1.3.99.11
   (S)-Dihydroorotate + O2 → Hydrogen peroxide + Orotate  (cytosol)

13. Orotate phosphoribosyltransferase, EC 2.4.2.10
   Orotidine 5'-phosphate + Diphosphate ⇌ Orotate + 5-Phospho-alpha-D-ribose 1-diphosphate  (cytosol)
   Genes: WP_057789804.1

14. Glutamine phosphoribosyldiphosphate amidotransferase, EC 2.4.2.14
   L-Glutamine + H2O + 5-Phospho-alpha-D-ribose 1-diphosphate → L-Glutamate + Diphosphate + 5-Phospho-beta-D-ribosylamine  (cytosol)
   Genes: WP_057789822.1 or WP_057791037.1

15. Phosphoribosylglycinamide synthase, EC 6.3.4.13
   ATP + Glycine + 5-Phospho-beta-D-ribosylamine ⇌ ADP + N1-(5-Phospho-D-ribosyl)glycinamide + H+ + Phosphate  (cytosol)
   Genes: WP_057789639.1 or WP_057793552.1

16. IMP dehydrogenase, EC 1.1.1.205
   H2O + IMP + NAD+ → H+ + NADH + Xanthosine 5'-phosphate  (cytosol)
   Genes: WP_057789169.1 or WP_057792908.1

17. GMP synthase, EC 6.3.5.2
   ATP + Ammonium + Xanthosine 5'-phosphate → AMP + GMP + 2 H+ + Diphosphate  (cytosol)
   Genes: WP_057791357.1 or WP_057791638.1

18. GMP synthase, EC 6.3.5.2
   ATP + L-Glutamine + H2O + Xanthosine 5'-phosphate → AMP + L-Glutamate + GMP + 2 H+ + Diphosphate  (cytosol)
   Genes: WP_057789237.1 or WP_057791357.1 or WP_057791638.1

19. Orotidine-5'-phosphate decarboxylase, EC 4.1.1.23
   H+ + Orotidine 5'-phosphate → CO2 + UMP  (cytosol)
   Genes: WP_057793280.1

20. Phosphoribosylaminoimidazolesuccinocarboxamide synthase, EC 6.3.2.6
   5-amino-1-(5-phospho-D-ribosyl)imidazole-4-carboxylate + L-Aspartate + ATP → (S)-2-[5-Amino-1-(5-phospho-D-ribosyl)imidazole-4-carboxamido]succinate + ADP + H+ + Phosphate  (cytosol)
   Genes: WP_057796750.1

Subsystem: Purine and Pyrimidine Biosynthesis